Glutathione metabolism in Mucilaginibacter ginsenosidivorax

Class: Sulfur metabolism. Proteins placed by automatic annotation (unreviewed entries).

Member: gamma-glutamyltransferase (EC 2.3.2.2); glutathione gamma-glutamate hydrolase (EC 3.4.19.13). Genes: ggt (FSB76_18825, A0A5B8WB32)
  an N-terminal (5-L-glutamyl)-[peptide] + an alpha-amino acid = 5-L-glutamyl amino acid + an N-terminal L-alpha-aminoacyl-[peptide] [RHEA:23904]
  glutathione + H2O = L-cysteinylglycine + L-glutamate [RHEA:28807]
  an S-substituted glutathione + H2O = an S-substituted L-cysteinylglycine + L-glutamate [RHEA:59468]
